Organism: Cucumis sativus
Source: CucumberCyc enzyme list, placed on PMN pathways by enzyme name (computationally predicted pathway/genome database)

Steps:
1. S-methyl-5'-thioadenosine + H2O => 5-(methylsulfanyl)-D-ribose + adenine (EC 3.2.2.9, 3.2.2.16)
   enzyme: 5'-methylthioadenosine nucleosidase, encoded by Cucsa.381860
2. ATP + 5-(methylsulfanyl)-D-ribose => H+ + ADP + S-methyl-5-thio-α-D-ribose 1-phosphate (EC 2.7.1.100)
   enzyme: MTR kinase, encoded by Cucsa.244680

Genes (2): Cucsa.381860, Cucsa.244680

This is the pathway S-methyl-5'-thioadenosine degradation I

Identifier: PWY-6754
Pathway class: S-methyl-5'-thioadenosine Degradation
Part of: L-methionine salvage cycle I (bacteria and plants); L-methionine salvage cycle II (plants)
Linked pathways: S-methyl-5'-thioadenosine -> spermine biosynthesis -> spermidine biosynthesis I
Evidence in the reference record: experimental
References: PMID 15557090

Summary (from the reference record of this pathway):
General Background S-methyl-5'-thioadenosine (MTA) is a side product in the biosynthesis of several important compounds. An important case is polyamine synthesis, where L-methionine is consumed through the utilization of S-adenosyl-L-methionine (SAM) in a reaction that releases MTA (see the pathway superpathway of polyamine biosynthesis II). MTA is a strong inhibitor of polyamine biosynthesis and transmethylation reactions, and its concentration needs to be tightly regulated. Another example is found in the pathogen Pseudomonas aeruginosa, where MTA is a by product in the synthesis of the autoinducer compounds PAI-1 and PAI-2 (see autoinducer AI-1 biosynthesis). To ensure that the pathways that produce MTA as a byproduct are not blocked, the organism must remove this compound. The most common way of achieving it is through the methionine salvage pathway, in which MTA is recycled through a series of reactions back to AMP and L-methionine. While the methionine salvage pathway is widely conserved, its initial steps, converting MTA to S-methyl-5-thio-α-D-ribose 1-phosphate, differ among microorganisms and plants (such as the bacteria Klebsiella pneumoniae [PMID 8694776] and Bacillus subtilis [PMID 12022921]), protozoans (such as Giardia intestinalis and Plasmodium falciparum [PMID 2854458]) and mammalian cells. The different routes employed by these organisms are described in the different pathways under S-methyl-5'-thioadenosine Degradation. About This Pathway This pathway is found mostly in bacteria and plants. In it MTA is degraded to S-methyl-5-thio-α-D-ribose 1-phosphate (MTRP) in two steps; MTA is initially cleaved to adenine and S-methyl-5-thio-D-ribose (MTR) by 5'-methylthioadenosine nucleosidase, followed by phosphorylation of MTR to MTRP by 5'-methylthioribose kinase.
